Rhodovulum sp. P5
=================

Carbohydrate-active enzymes of this genome, by CAZy family (locus or protein name [GenBank protein]).
Taxonomy ID: 1564506
Lineage: cellular organisms; Bacteria; Pseudomonadati; Pseudomonadota; Alphaproteobacteria; Rhodobacterales; Paracoccaceae; Rhodovulum; unclassified Rhodovulum
Glycoside Hydrolases (GH) in 20 proteins; GlycosylTransferases (GT) in 41 proteins; Carbohydrate Esterases (CE) in 2 proteins; Carbohydrate-Binding Modules (CBM) in 6 proteins

GH1
  RGUI_4300 [ARE42326.1]
GH3
  RGUI_0760 [ARE38901.1]
GH13
  RGUI_2018 [ARE40159.1]
  RGUI_4304 [ARE42330.1]
GH19
  RGUI_2602 [ARE40743.1]
GH23
  RGUI_2822 [ARE40963.1]
  RGUI_0142 [ARE38283.1]
  RGUI_1319 [ARE39460.1]
GH25
  RGUI_1806 [ARE39947.1]
GH77
  RGUI_0389 [ARE38530.1]
GH103
  RGUI_1943 [ARE40084.1]
  RGUI_1244 [ARE39385.1]
  RGUI_1807 [ARE39948.1]
GH108
  RGUI_4089 [ARE42230.1]
GHnc
  RGUI_2370 [ARE40511.1]
  RGUI_0307 [ARE38448.1]
  RGUI_3120 [ARE41261.1]
GT2
  RGUI_4211 [ARE42528.1]
  RGUI_2381 [ARE40522.1]
  RGUI_3380 [ARE41521.1]
  RGUI_1771 [ARE39912.1]
  RGUI_4205 [ARE42522.1]
  RGUI_1102 [ARE39243.1]
  RGUI_4210 [ARE42527.1]
  RGUI_2576 [ARE40717.1]
GT4
  RGUI_1096 [ARE39237.1]
  RGUI_4204 [ARE42521.1]
  RGUI_3094 (fragment) [ARE41235.1]
  RGUI_3095 (fragment) [ARE41236.1]
  RGUI_4185 [ARE42502.1]
  RGUI_3168 [ARE41309.1]
  RGUI_0780 (fragment) [ARE38921.1]
  RGUI_3165 [ARE41306.1]
  RGUI_2984 [ARE41125.1]
  RGUI_4238 [ARE42555.1]
GT5
  RGUI_0391 [ARE38532.1]
GT8
  RGUI_0248 [ARE38389.1]
GT19
  RGUI_0161 [ARE38302.1]
GT20
  RGUI_2398 [ARE40539.1]
GT26
  RGUI_4234 [ARE42551.1]
GT27
  RGUI_3676 [ARE41817.1]
GT28
  RGUI_1898 [ARE40039.1]
GT30
  RGUI_3282 [ARE41423.1]
  RGUI_0933 [ARE39074.1]
GT35
  RGUI_0394 [ARE38535.1]
GT51
  RGUI_3341 [ARE41482.1]
  RGUI_1547 [ARE39688.1]
  RGUI_2290 [ARE40431.1]
GT81
  RGUI_0581 [ARE38722.1]
GT83
  RGUI_1620 [ARE39761.1]
GT107+GT2
  RGUI_3164 [ARE41305.1]
GT119
  RGUI_2952 [ARE41093.1]
  RGUI_1899 [ARE40040.1]
GT140
  RGUI_2983 [ARE41124.1]
GTnc
  RGUI_1056 [ARE39197.1]
  RGUI_3172 [ARE41313.1]
  RGUI_0328 [ARE38469.1]
CE4
  RGUI_3392 [ARE41533.1]
CE11
  RGUI_1885 [ARE40026.1]
CBM48+GH13
  RGUI_0393 [ARE38534.1]
  RGUI_2397 [ARE40538.1]
  RGUI_0390 [ARE38531.1]
CBM50
  RGUI_3686 [ARE41827.1]
  RGUI_3352 [ARE41493.1]
CBM50+CBM50
  RGUI_1855 [ARE39996.1]